L-methionine biosynthesis via de novo pathway in Komagataeibacter europaeus

Class: Amino-acid biosynthesis. Proteins placed by automatic annotation (unreviewed entries).

Sub-pathway: L-homocysteine from O-succinyl-L-homoserine
Step 1 of 1. Genes: metZ (KOEU_15460, A0A0M0EI28), metB (A0A2Z5WGS3)
  O-succinyl-L-homoserine + hydrogen sulfide = L-homocysteine + succinate [RHEA:27826]

Sub-pathway: L-homoserine from L-aspartate
Step 1 of 3: aspartate kinase (EC 2.7.2.4). Genes: lysC (KOEU_06280, A0A0M0EL10)
  L-aspartate + ATP = 4-phospho-L-aspartate + ADP [RHEA:23776]
Step 2 of 3: aspartate-semialdehyde dehydrogenase (EC 1.2.1.11). Genes: asd2 (KOEU_07720, A0A0M0EJT5)
  L-aspartate 4-semialdehyde + phosphate + NADP(+) = 4-phospho-L-aspartate + NADPH + H(+) [RHEA:24284]

Sub-pathway: L-methionine from L-homocysteine (MetE route)
Step 1 of 1: 5-methyltetrahydropteroyltriglutamate--homocysteine S-methyltransferase (EC 2.1.1.14). Genes: metE1 (KOEU_29750, A0A0M0EE41)
  5-methyltetrahydropteroyltri-L-glutamate + L-homocysteine = tetrahydropteroyltri-L-glutamate + L-methionine [RHEA:21196]

Sub-pathway: L-methionine from L-homocysteine (MetH route)
Step 1 of 1: methionine synthase (EC 2.1.1.13). Genes: metH (KOEU_22250, A0A0M0EGE3), metH (A0A2Z5WGS8)
  (6S)-5-methyl-5,6,7,8-tetrahydrofolate + L-homocysteine = (6S)-5,6,7,8-tetrahydrofolate + L-methionine [RHEA:11172]

Sub-pathway: O-acetyl-L-homoserine from L-homoserine
Step 1 of 1: homoserine O-acetyltransferase (EC 2.3.1.31). Genes: metX (KOEU_17350, A0A0M0EIL5), metX (A0A2Z5WH05)
  L-homoserine + acetyl-CoA = O-acetyl-L-homoserine + CoA [RHEA:13701]

Not placed at a step:
Other members. Genes: metE4 (KOEU_31600, A0A0M0EEF3), hom (KOEU_19770, A0A0M0EH28)
